7,8-dihydroneopterin triphosphate biosynthesis in Vanderwaltozyma polyspora DSM 70294

Class: Cofactor biosynthesis. Proteins placed by automatic annotation (unreviewed entries).

Other members. Genes: Kpol_1067p15 (A7TNW0)
